Pyruvate metabolism - Bacillus stercoris
KEGG pathway bstr00620
Organism: Bacillus stercoris (Prokaryotes > Bacteria > Bacilli > Bacillus)
Genes are placed on KEGG's reference pathway by orthology. The organism may not use every step.
Class: Metabolism > Carbohydrate metabolism

[Pyruvate oxidation, pyruvate => acetyl-CoA (module M00307, complete in this genome)]
(1) Pyruvate + Thiamin diphosphate => 2-(alpha-Hydroxyethyl)thiamine diphosphate. Pyruvate + Thiamin diphosphate <=> 2-(alpha-Hydroxyethyl)thiamine diphosphate + CO2 (R00014, EC 1.2.4.1). Catalysed by pyruvate dehydrogenase E1 component subunit alpha: pdhA (QI003_07880); pyruvate dehydrogenase E1 component subunit beta: pdhB (QI003_07885).
(2) 2-(alpha-Hydroxyethyl)thiamine diphosphate + Enzyme N6-(lipoyl)lysine <=> [Dihydrolipoyllysine-residue acetyltransferase] S-acetyldihydrolipoyllysine + Thiamin diphosphate (R03270, EC 1.2.4.1). Catalysed by pyruvate dehydrogenase E1 component subunit alpha: pdhA; pyruvate dehydrogenase E1 component subunit beta: pdhB.
(3) [Dihydrolipoyllysine-residue acetyltransferase] S-acetyldihydrolipoyllysine <=> Acetyl-CoA + Enzyme N6-(dihydrolipoyl)lysine. Acetyl-CoA + Enzyme N6-(dihydrolipoyl)lysine <=> CoA + [Dihydrolipoyllysine-residue acetyltransferase] S-acetyldihydrolipoyllysine (R02569, EC 2.3.1.12). Catalysed by pyruvate dehydrogenase E2 component (dihydrolipoyllysine-residue acetyltransferase): acoC (QI003_04400), pdhC (QI003_07890).
* Alternative to steps 1-3: Pyruvate => Acetyl-CoA. Pyruvate + CoA + NAD+ <=> Acetyl-CoA + CO2 + NADH + H+ (R00209, EC 1.2.1.104). Catalysed by pyruvate dehydrogenase E1 component subunit alpha: pdhA; pyruvate dehydrogenase E1 component subunit beta: pdhB; dihydrolipoyl dehydrogenase: acoL (QI003_04405), lpdA (QI003_07895), lpdA (QI003_15405); pyruvate dehydrogenase E2 component (dihydrolipoyllysine-residue acetyltransferase): acoC, pdhC.
(4) Enzyme N6-(dihydrolipoyl)lysine <=> Enzyme N6-(lipoyl)lysine. Enzyme N6-(dihydrolipoyl)lysine + NAD+ <=> Enzyme N6-(lipoyl)lysine + NADH + H+ (R07618, EC 1.8.1.4). Catalysed by dihydrolipoyl dehydrogenase: acoL, lpdA.

[Phosphate acetyltransferase-acetate kinase pathway, acetyl-CoA => acetate (module M00579, complete in this genome)]
(1) Acetyl-CoA <=> Acetyl phosphate. Acetyl-CoA + Orthophosphate <=> CoA + Acetyl phosphate (R00230, EC 2.3.1.8). Catalysed by phosphate acetyltransferase: pta (QI003_22335).
(2) Acetyl phosphate <=> Acetate. ATP + Acetate <=> ADP + Acetyl phosphate (R00315, EC 2.7.2.1). Catalysed by acetate kinase: ackA (QI003_17935).

[Further reactions]
* Oxaloacetate <=> (S)-Malate. (S)-Malate + NAD+ <=> Oxaloacetate + NADH + H+ (R00342, EC 1.1.1.37). Catalysed by malate dehydrogenase: mdh (QI003_17750).
* Phosphoenolpyruvate => Pyruvate. ATP + Pyruvate <=> ADP + Phosphoenolpyruvate (R00200, EC 2.7.1.40). Catalysed by pyruvate kinase: pyk (QI003_17780).
* Pyruvate => Acetyl phosphate. Pyruvate + Orthophosphate + Oxygen <=> Acetyl phosphate + Hydrogen peroxide + CO2 (R00207, EC 1.2.3.3). Catalysed by pyruvate oxidase: poxB (QI003_02440).
* Acetyl phosphate => Acetate. Acetyl phosphate + H2O <=> Acetate + Orthophosphate (R00317, EC 3.6.1.7). Catalysed by acylphosphatase: acyP (QI003_04190).
* Acetate <=> Acetyl adenylate. ATP + Acetate <=> Diphosphate + Acetyl adenylate (R00316, EC 6.2.1.1). Catalysed by acetyl-CoA synthetase: ytcI (QI003_17985), acsA (QI003_18050).
* Acetyl adenylate <=> Acetyl-CoA. Acetyl adenylate + CoA <=> AMP + Acetyl-CoA (R00236, EC 6.2.1.1). Catalysed by acetyl-CoA synthetase: ytcI, acsA.
* Acetyl-CoA => Acetoacetyl-CoA. 2 Acetyl-CoA <=> CoA + Acetoacetyl-CoA (R00238, EC 2.3.1.9). Catalysed by acetyl-CoA C-acetyltransferase: yhfS (QI003_05630), mmgA (QI003_15460).
* (S)-Malate <=> Pyruvate. (S)-Malate + NAD+ <=> Pyruvate + CO2 + NADH + H+ (R00214, EC 1.1.1.38). Catalysed by malate dehydrogenase (oxaloacetate-decarboxylating): malS (QI003_22020), QI003_11700, QI003_15130, maeB (QI003_17800), maeC (QI003_18150).
* Pyruvate => Oxaloacetate. ATP + Pyruvate + HCO3- <=> ADP + Orthophosphate + Oxaloacetate (R00344, EC 6.4.1.1). Catalysed by pyruvate carboxylase: pyc (QI003_08025).
* Acetyl-CoA => Malonyl-CoA. ATP + Acetyl-CoA + HCO3- <=> ADP + Orthophosphate + Malonyl-CoA (R00742, EC 6.4.1.2). Catalysed by acetyl-CoA carboxylase, biotin carboxylase subunit: QI003_09870, QI003_13295, accC (QI003_15555); acetyl-CoA carboxylase carboxyl transferase subunit alpha: accA (QI003_17790); acetyl-CoA carboxylase carboxyl transferase subunit beta: accD (QI003_17795); acetyl-CoA carboxylase biotin carboxyl carrier protein: accB (QI003_15560), QI003_09865, QI003_13290.
* Acetyl-CoA => alpha-Isopropylmalate. alpha-Isopropylmalate + CoA <=> Acetyl-CoA + 3-Methyl-2-oxobutanoic acid + H2O (R01213, EC 2.3.3.13). Catalysed by 2-isopropylmalate synthase: leuA (QI003_17315).
* Oxaloacetate <=> Phosphoenolpyruvate. ATP + Oxaloacetate <=> ADP + Phosphoenolpyruvate + CO2 (R00341, EC 4.1.1.49). Catalysed by phosphoenolpyruvate carboxykinase (ATP): pckA (QI003_18490).
* Phosphoenolpyruvate => Pyruvate. Nucleoside triphosphate + Pyruvate <=> NDP + Phosphoenolpyruvate (R02320, EC 2.7.1.40). Catalysed by pyruvate kinase: pyk.
* (S)-Malate <=> Fumarate. (S)-Malate <=> Fumarate + H2O (R01082, EC 4.2.1.2). Catalysed by fumarate hydratase, class II: fumC (QI003_19990).
* (S)-Lactate <=> Pyruvate. (S)-Lactate + NAD+ <=> Pyruvate + NADH + H+ (R00703, EC 1.1.1.27). Catalysed by L-lactate dehydrogenase: lctE (QI003_01760).
* Acetaldehyde <=> Acetate. Acetaldehyde + NAD+ + H2O <=> Acetate + NADH + H+ (R00710, EC 1.2.1.3). Catalysed by aldehyde dehydrogenase (NAD+): ywdH (QI003_22485), aldY (QI003_22945), aldX (QI003_23500), dhaS (QI003_10450), dhaS (QI003_13880).
* Ethanol <=> Acetaldehyde. Ethanol + NAD+ <=> Acetaldehyde + NADH + H+ (R00754, EC 1.1.1.1). Catalysed by S-(hydroxymethyl)glutathione dehydrogenase / alcohol dehydrogenase: adhB (QI003_16650).
* (R)-S-Lactoylglutathione => (R)-Lactate. (R)-S-Lactoylglutathione + H2O <=> Glutathione + (R)-Lactate (R01736, EC 3.1.2.6). Catalysed by hydroxyacylglutathione hydrolase: yqgX (QI003_15790).
* Methylglyoxal <=> (S)-Lactaldehyde. (S)-Lactaldehyde + NADP+ <=> Methylglyoxal + NADPH + H+ (R02260, EC 1.1.1.283). Catalysed by methylglyoxal/glyoxal reductase: ytbE (QI003_17715), pgoN (QI003_20190).
* (R)-S-Lactoylglutathione <=> Methylglyoxal. (R)-S-Lactoylglutathione <=> Glutathione + Methylglyoxal (R02530, EC 4.4.1.5). Catalysed by lactoylglutathione lyase: glxA (QI003_22680), yyaH (QI003_24080), QI003_17530, yetH (QI003_03970).

[Other genes on the map]
* yvcT (QI003_20800): D-glycerate dehydrogenase [K00090; EC 1.1.1.79, 1.1.1.81, 1.1.1.215]

[Compounds on the reference map, across all species]
Pyruvate; Acetyl-CoA; Acetate; Oxaloacetate; Succinate; Formate; Thiamin diphosphate; Phosphoenolpyruvate; Malonyl-CoA; Acetaldehyde; Fumarate; (S)-Malate; (S)-Lactate; Acetyl phosphate; (R)-Lactate; Acetoacetyl-CoA; (S)-Lactaldehyde; Ethanol; Methylglyoxal; (R)-Lactaldehyde; (R)-2-Hydroxybutane-1,2,4-tricarboxylate; (R)-2-Ethylmalate; alpha-Isopropylmalate; Acetylenedicarboxylate; (R)-S-Lactoylglutathione; 2-Hydroxyethylenedicarboxylate; 2-(alpha-Hydroxyethyl)thiamine diphosphate; Acetyl adenylate; 2-Propylmalate; Enzyme N6-(lipoyl)lysine; Enzyme N6-(dihydrolipoyl)lysine; [Dihydrolipoyllysine-residue acetyltransferase] S-acetyldihydrolipoyllysine

[Modules complete in this genome]
* Phosphate acetyltransferase-acetate kinase pathway, acetyl-CoA => acetate (M00579)
* Pyruvate oxidation, pyruvate => acetyl-CoA (M00307)

[Related pathways]
* Glycolysis / Gluconeogenesis; Citrate cycle (TCA cycle); Fatty acid biosynthesis; Alanine, aspartate and glutamate metabolism; Glycine, serine and threonine metabolism; Valine, leucine and isoleucine biosynthesis; Lysine biosynthesis; Glyoxylate and dicarboxylate metabolism; Propanoate metabolism; Butanoate metabolism; Nicotinate and nicotinamide metabolism
